# Pantothenate and CoA biosynthesis - Zygotorulaspora mrakii
KEGG pathway zmk00770
Organism: Zygotorulaspora mrakii (Eukaryotes > Fungi > Ascomycetes > Saccharomycetes)
Projected from a reference pathway through KEGG orthologs, so not all of it need apply to this organism.
Only part of this genome's gene assignments is listed here.
Class: Metabolism > Metabolism of cofactors and vitamins

## Coenzyme A biosynthesis, pantothenate => CoA (module M00120, complete in this genome)
1) Pantothenate => D-4'-Phosphopantothenate. ATP + Pantothenate <=> ADP + D-4'-Phosphopantothenate (R03018, EC 2.7.1.33). Catalysed by type II pantothenate kinase: HG535_0A00360.
2) D-4'-Phosphopantothenate => (R)-4'-Phosphopantothenoyl-L-cysteine. ATP + D-4'-Phosphopantothenate + L-Cysteine <=> AMP + Diphosphate + (R)-4'-Phosphopantothenoyl-L-cysteine (R04230, EC 6.3.2.51). Catalysed by phosphopantothenate---cysteine ligase (ATP): HG535_0D01850.
3) (R)-4'-Phosphopantothenoyl-L-cysteine => Pantetheine 4'-phosphate. (R)-4'-Phosphopantothenoyl-L-cysteine <=> Pantetheine 4'-phosphate + CO2 (R03269, EC 4.1.1.36). Catalysed by phosphopantothenoylcysteine decarboxylase: HG535_0H00410.
4) Pantetheine 4'-phosphate <=> Dephospho-CoA. ATP + Pantetheine 4'-phosphate <=> Diphosphate + Dephospho-CoA (R03035, EC 2.7.7.3). Catalysed by pantetheine-phosphate adenylyltransferase: HG535_0E00390.
5) Dephospho-CoA => CoA. ATP + Dephospho-CoA <=> ADP + CoA (R00130, EC 2.7.1.24). Catalysed by dephospho-CoA kinase: HG535_0F04500.

## Pantothenate biosynthesis, 2-oxoisovalerate/spermine => pantothenate (module M00913, complete in this genome)
1) 3-Methyl-2-oxobutanoic acid => 2-Dehydropantoate. 5,10-Methylenetetrahydrofolate + 3-Methyl-2-oxobutanoic acid + H2O <=> Tetrahydrofolate + 2-Dehydropantoate (R01226, EC 2.1.2.11). Catalysed by 3-methyl-2-oxobutanoate hydroxymethyltransferase: HG535_0H02820.
2) 2-Dehydropantoate <=> (R)-Pantoate. (R)-Pantoate + NADP+ <=> 2-Dehydropantoate + NADPH + H+ (R02472, EC 1.1.1.169). Catalysed by 2-dehydropantoate 2-reductase: HG535_0A04020.
3) New starting compound: Spermine => 3-Aminopropanal. Spermine + Oxygen + H2O <=> Spermidine + 3-Aminopropanal + Hydrogen peroxide (R09076, EC 1.5.3.17). Catalysed by polyamine oxidase: HG535_0G03510.
4) 3-Aminopropanal => beta-Alanine. 3-Aminopropanal + NAD+ + H2O <=> beta-Alanine + NADH + H+ (R00904, EC 1.2.1.3). Catalysed by aldehyde dehydrogenase (NAD+): HG535_0A07930, HG535_0A07940, HG535_0D01490, HG535_0D01500, HG535_0D03000, HG535_0E02130, HG535_0E03390.
5) (R)-Pantoate + beta-Alanine => Pantothenate. ATP + (R)-Pantoate + beta-Alanine <=> AMP + Diphosphate + Pantothenate (R02473, EC 6.3.2.1). Catalysed by pantoate--beta-alanine ligase: HG535_0F05970.

## Further reactions
- L-Valine <=> 3-Methyl-2-oxobutanoic acid. L-Valine + 2-Oxoglutarate <=> 3-Methyl-2-oxobutanoic acid + L-Glutamate (R01214, EC 2.6.1.42). Catalysed by branched-chain amino acid aminotransferase: HG535_0D06320, HG535_0G00180, HG535_0H04300.
- CoA + Apo-[acyl-carrier protein] => Acyl-carrier protein + Adenosine 3',5'-bisphosphate. CoA + Apo-[acyl-carrier protein] <=> Adenosine 3',5'-bisphosphate + Acyl-carrier protein (R01625, EC 2.7.8.7). Catalysed by holo-[acyl-carrier protein] synthase: HG535_0A06000.
- Pyruvate => (S)-2-Acetolactate. (S)-2-Acetolactate + CO2 <=> 2 Pyruvate (R00226, EC 2.2.1.6). Catalysed by acetolactate synthase I/II/III large subunit: HG535_0D03020; acetolactate synthase I/III small subunit: HG535_0B04370.
- (S)-2-Acetolactate => (R)-2,3-Dihydroxy-3-methylbutanoate. (R)-2,3-Dihydroxy-3-methylbutanoate + NADP+ <=> (S)-2-Acetolactate + NADPH + H+ (R04439, EC 1.1.1.86). Catalysed by ketol-acid reductoisomerase: HG535_0A08740.
- (R)-2,3-Dihydroxy-3-methylbutanoate => 3-Methyl-2-oxobutanoic acid. (R)-2,3-Dihydroxy-3-methylbutanoate <=> 3-Methyl-2-oxobutanoic acid + H2O (R04441, EC 4.2.1.9). Catalysed by dihydroxy-acid dehydratase: HG535_0B00540.
- 5,6-Dihydrouracil => 3-Ureidopropionate. 5,6-Dihydrouracil + H2O <=> 3-Ureidopropionate (R02269, EC 3.5.2.2). Catalysed by dihydropyrimidinase: HG535_0F00890.
- Pantetheine => Pantetheine 4'-phosphate. ATP + Pantetheine <=> ADP + Pantetheine 4'-phosphate (R02971, EC 2.7.1.33). Catalysed by type II pantothenate kinase: HG535_0A00360.
- N-((R)-Pantothenoyl)-L-cysteine => (R)-4'-Phosphopantothenoyl-L-cysteine. ATP + N-((R)-Pantothenoyl)-L-cysteine <=> ADP + (R)-4'-Phosphopantothenoyl-L-cysteine (R04391, EC 2.7.1.33). Catalysed by type II pantothenate kinase: HG535_0A00360.

## Modules complete in this genome
- Valine/isoleucine biosynthesis, pyruvate => valine / 2-oxobutanoate => isoleucine (M00019)
- Coenzyme A biosynthesis, pantothenate => CoA (M00120)
- Pantothenate biosynthesis, 2-oxoisovalerate/spermine => pantothenate (M00913)
